FoF1-type ATP synthase in Akkermansiaceae bacterium AJA081-3

Genome GCA_017798145.1 (Verrucomicrobiota); 7 of 12 orthologous groups present.

- AtpA, FoF1-type ATP synthase, alpha subunit (COG0056; EC 7.1.2.2): HZ994_08705 (QTN32404.1, 513 aa)
- AtpD, FoF1-type ATP synthase, beta subunit (COG0055; EC 7.1.2.2): HZ994_08695 (QTN32402.1, 488 aa)
- AtpG, FoF1-type ATP synthase, gamma subunit (COG0224; EC 7.1.2.2): HZ994_08700 (QTN32403.1, 286 aa)
- AtpH, FoF1-type ATP synthase, delta subunit (COG0712; EC 7.1.2.2): HZ994_08710 (QTN32405.1, 130 aa)
- AtpC, FoF1-type ATP synthase, epsilon subunit (COG0355; EC 7.1.2.2): HZ994_08690 (QTN32401.1, 137 aa)
- AtpB, FoF1-type ATP synthase, membrane subunit a (COG0356; EC 7.1.2.2): HZ994_08725 (QTN32408.1, 299 aa)
- AtpF, FoF1-type ATP synthase, membrane subunit b or b' (COG0711; EC 7.1.2.2): HZ994_08715 (QTN32406.1, 186 aa)
Not found in this genome: AtpE (COG0636), AtpI (COG3312), AtpZ (COG5336), Atp1 (COG5756), AtpR (COG5757)
